Organism: Punica granatum
Source: MapMan bin assignment (PLAZA 5.0)

Genes assigned to this bin (2):
- PGR031G3789
- PGR042G3418

MapMan bin: Cell cycle organisation > cytokinesis > cell-plate formation > cell-plate-SNARE assembly protein (SEC11/KEULE)
Identifier: 13.4.2.4
Parent bin: Cell cycle organisation > cytokinesis > cell-plate formation
